Organism: Orenia metallireducens. Proteins placed by automatic annotation (unreviewed entries).

Sub-pathway: (R)-pantoate from 3-methyl-2-oxobutanoate
Step 1 of 2: 3-methyl-2-oxobutanoate hydroxymethyltransferase (EC 2.1.2.11). Genes: panB (U472_15295, A0A1C0A6U2), panB (SAMN06265827_1088, A0A285GKV2)
  (6R)-5,10-methylene-5,6,7,8-tetrahydrofolate + 3-methyl-2-oxobutanoate + H2O = 2-dehydropantoate + (6S)-5,6,7,8-tetrahydrofolate [RHEA:11824]

Sub-pathway: beta-alanine from L-aspartate
Step 1 of 1: aspartate 1-decarboxylase (EC 4.1.1.11). Genes: panD (U472_15285, A0A1C0A6B3), panD (SAMN06265827_10810, A0A285GK66)
  L-aspartate + H(+) = beta-alanine + CO2 [RHEA:19497]

Sub-pathway: (R)-pantothenate from (R)-pantoate and beta-alanine
Step 1 of 1: pantoate--beta-alanine ligase (AMP-forming) (EC 6.3.2.1). Genes: panC (U472_15290, A0A1C0A6F5), panC (SAMN06265827_1089, A0A285GJN5)
  (R)-pantoate + beta-alanine + ATP = (R)-pantothenate + AMP + diphosphate + H(+) [RHEA:10912]

Pathway: (R)-pantothenate biosynthesis (cofactor biosynthesis) in Orenia metallireducens.
